Protein modification > phosphorylation > CMGC protein kinase superfamily > CK-II protein kinase heterodimer > catalytic subunit alpha
Manihot esculenta, MapMan bin assignment (MapMan store resource 540)

Identifier: 18.4.3.9.1
Parent bin: Protein modification > phosphorylation > CMGC protein kinase superfamily > CK-II protein kinase heterodimer

Genes assigned to this bin (4):
- LOC110630202 (casein kinase II subunit alpha-2)
- LOC110615275 (casein kinase II subunit alpha-2)
- LOC110628521 (casein kinase II subunit alpha-2)
- LOC110629758 (casein kinase II subunit alpha-2)
